Adenosylcobalamin biosynthesis in Saccharomonospora piscinae

Class: Cofactor biosynthesis. Proteins placed by automatic annotation (unreviewed entries).

Sub-pathway: cob(II)yrinate a,c-diamide from precorrin-2 (aerobic route)
Step 9 of 10: hydrogenobyrinic acid a,c-diamide synthase (glutamine-hydrolyzing) (EC 6.3.5.9). Genes: cobB (B1813_19235, A0A1V8ZYH6)
  hydrogenobyrinate + 2 L-glutamine + 2 ATP + 2 H2O = hydrogenobyrinate a,c-diamide + 2 L-glutamate + 2 ADP + 2 phosphate + 2 H(+) [RHEA:12544]

Sub-pathway: cob(II)yrinate a,c-diamide from sirohydrochlorin (anaerobic route)
Step 6 of 10: cobalt-precorrin-5B (C(1))-methyltransferase (EC 2.1.1.195). Genes: cbiD (B1813_19200, A0A1V8ZYY7)
  Co-precorrin-5B + S-adenosyl-L-methionine = Co-precorrin-6A + S-adenosyl-L-homocysteine [RHEA:26285]

Sub-pathway: adenosylcobalamin from cob(II)yrinate a,c-diamide
Step 2 of 7: corrinoid adenosyltransferase (EC 2.5.1.17). Genes: B1813_08670 (A0A1V9A581)
  2 cob(II)yrinate a,c diamide + reduced [electron-transfer flavoprotein] + 2 ATP = 2 adenosylcob(III)yrinate a,c-diamide + 2 triphosphate + oxidized [electron-transfer flavoprotein] + 3 H(+) [RHEA:11528]
  2 cob(II)alamin + reduced [electron-transfer flavoprotein] + 2 ATP = 2 adenosylcob(III)alamin + 2 triphosphate + oxidized [electron-transfer flavoprotein] + 3 H(+) [RHEA:28671]
Step 5 of 7: adenosylcobinamide-phosphate guanylyltransferase (EC 2.7.7.62); adenosylcobinamide kinase (EC 2.7.1.156). Genes: B1813_19260 (A0A1V8ZZ63)
  adenosylcob(III)inamide phosphate + GTP + H(+) = adenosylcob(III)inamide-GDP + diphosphate [RHEA:22712]
  adenosylcob(III)inamide + GTP = adenosylcob(III)inamide phosphate + GDP + H(+) [RHEA:15765]
  adenosylcob(III)inamide + ATP = adenosylcob(III)inamide phosphate + ADP + H(+) [RHEA:15769]
Step 7 of 7: adenosylcobinamide-GDP ribazoletransferase (EC 2.7.8.26). Genes: cobS (B1813_19160, A0A1V8ZYZ1)
  alpha-ribazole 5'-phosphate + adenosylcob(III)inamide-GDP = adenosylcob(III)alamin 5'-phosphate + GMP + H(+) [RHEA:23560]
  alpha-ribazole + adenosylcob(III)inamide-GDP = adenosylcob(III)alamin + GMP + H(+) [RHEA:16049]

Not placed at a step:
Other members. Genes: cobQ (B1813_20100, A0A1V8ZXU3), B1813_19180 (A0A1V8ZYG3), cobD (B1813_19265, A0A1V8ZYI2), B1813_19195 (A0A1V8ZYK0), B1813_19215 (A0A1V8ZYU6), B1813_19220 (A0A1V8ZYZ6), cobH (B1813_19175, A0A1V8ZZB8), cobD (B1813_17870, A0A1V8ZZK2)
